Microbacterium sp. PM5
======================

Carbohydrate-active enzymes of this genome, by CAZy family (locus or protein name [GenBank protein]).
Taxonomy ID: 2014534
Lineage: cellular organisms; Bacteria; Bacillati; Actinomycetota; Actinomycetes; Micrococcales; Microbacteriaceae; Microbacterium; unclassified Microbacterium
Glycoside Hydrolases (GH) in 56 proteins; GlycosylTransferases (GT) in 36 proteins; Carbohydrate Esterases (CE) in 2 proteins; Carbohydrate-Binding Modules (CBM) in 13 proteins

GH1
  CEP17_09505 [AXA96623.1]
  CEP17_08615 [AXA96472.1]
GH2
  CEP17_10520 [AXA96802.1]
  CEP17_08100 [AXA96380.1]
GH3
  CEP17_08135 [AXA96387.1]
  CEP17_11035 [AXA96897.1]
  CEP17_01425 [AXA95186.1]
  CEP17_11715 [AXA97019.1]
  CEP17_00220 [AXA94967.1]
  CEP17_11060 [AXA96902.1]
GH5
  CEP17_10690 [AXA96834.1]
GH5+CBM2
  CEP17_14150 [AXA97461.1]
GH6
  CEP17_12265 [AXA97121.1]
GH13
  CEP17_11760 (TreY) [AXA97027.1]
  CEP17_09100 [AXA96557.1]
  CEP17_04430 [AXA97694.1]
  CEP17_09690 [AXA96657.1]
  CEP17_09725 [AXA97785.1]
  CEP17_09075 [AXA96554.1]
  CEP17_09095 [AXA96556.1]
  CEP17_09855 [AXA96686.1]
  CEP17_02325 [AXA95350.1]
  CEP17_07640 [AXA96300.1]
GH15
  CEP17_14340 [AXA97861.1]
GH18+CBM5+CBM5
  CEP17_11565 [AXA96995.1]
GH20
  CEP17_12895 [AXA97236.1]
GH30
  CEP17_08155 [AXA96390.1]
GH30+CBM13
  CEP17_07975 [AXA96358.1]
GH31
  CEP17_12795 [AXA97216.1]
GH35
  CEP17_08000 [AXA96363.1]
GH36
  CEP17_08025 [AXA96368.1]
GH42
  CEP17_08225 [AXA96403.1]
GH43
  CEP17_07390 [AXA96251.1]
  CEP17_07325 [AXA96238.1]
GH51
  CEP17_07995 [AXA96362.1]
  CEP17_11710 [AXA97018.1]
GH65
  CEP17_00790 [AXA95068.1]
GH77
  CEP17_10170 (MalQ) [AXA96743.1]
GH78
  CEP17_08145 [AXA96388.1]
  CEP17_10545 [AXA96806.1]
GH92
  CEP17_09120 [AXA96561.1]
GH136
  CEP17_10540 [AXA96805.1]
GH170
  CEP17_09475 [AXA96617.1]
GH176
  CEP17_02105 [AXA95308.1]
GH193
  CEP17_00195 [AXA94962.1]
GHnc
  CEP17_00875 [AXA95084.1]
  CEP17_08545 [AXA96461.1]
  CEP17_09240 [AXA97773.1]
GT2
  CEP17_13500 [AXA97345.1]
  CEP17_13465 [AXA97338.1]
  CEP17_13400 [AXA97327.1]
  CEP17_11215 [AXA96931.1]
  CEP17_03325 [AXA95526.1]
  CEP17_13480 [AXA97341.1]
  CEP17_10410 [AXA96783.1]
  CEP17_13445 [AXA97334.1]
  CEP17_12340 [AXA97133.1]
  CEP17_13435 [AXA97847.1]
  CEP17_11350 [AXA96957.1]
  CEP17_13450 [AXA97335.1]
  CEP17_12255 [AXA97119.1]
  CEP17_11560 [AXA96994.1]
GT4
  CEP17_13390 [AXA97325.1]
  CEP17_12345 [AXA97832.1]
  CEP17_06000 [AXA95997.1]
  CEP17_12330 [AXA97131.1]
  CEP17_09105 [AXA96558.1]
  CEP17_13395 (fragment) [AXA97326.1]
  CEP17_14370 [AXA97502.1]
  CEP17_11290 [AXA96945.1]
  CEP17_09110 [AXA96559.1]
  CEP17_11275 [AXA96943.1]
GT11
  CEP17_13485 [AXA97342.1]
GT20
  CEP17_03950 (OtsA) [AXA97688.1]
GT28
  CEP17_06455 [AXA96082.1]
GT35
  CEP17_06630 [AXA96114.1]
GT39
  CEP17_02315 [AXA97659.1]
GT51
  CEP17_00970 [AXA95101.1]
GT119
  CEP17_06460 (FtsW) [AXA96083.1]
  CEP17_10370 [AXA96778.1]
GTnc
  CEP17_13365 [AXA97320.1]
  CEP17_13460 [AXA97337.1]
  CEP17_13385 [AXA97324.1]
  CEP17_13520 [AXA97349.1]
CE7
  CEP17_08745 [AXA96494.1]
CE9
  CEP17_12890 (NagA) [AXA97235.1]
CBM4+CBM4+GH9
  CEP17_09230 [AXA96578.1]
CBM22+CBM22+GH43+CBM6
  CEP17_07680 [AXA97737.1]
CBM32+CBM32+CBM32+GH5+CBM32
  CEP17_10710 [AXA96838.1]
CBM48+GH13
  CEP17_04435 (GlgX) [AXA95725.1]
  CEP17_11815 (TreZ) [AXA97037.1]
  CEP17_11755 (GlgX) [AXA97026.1]
  CEP17_04425 [AXA95724.1]
CBM50
  CEP17_14545 [AXA97535.1]
CBM50+CBM50+GH184
  CEP17_06515 [AXA96094.1]